MapMan bin: Protein homeostasis > ubiquitin-proteasome system > ubiquitin-fold protein deconjugation > RUB deconjugation
Species: Micromonas commoda
Database: MapMan bin assignment (PLAZA 5.0)
Identifier: 19.2.3.3
Parent bin: Protein homeostasis > ubiquitin-proteasome system > ubiquitin-fold protein deconjugation
Child terms with annotated genes: Protein homeostasis > ubiquitin-proteasome system > ubiquitin-fold protein deconjugation > RUB deconjugation > COP9 signalosome complex (8); Protein homeostasis > ubiquitin-proteasome system > ubiquitin-fold protein deconjugation > RUB deconjugation > deneddylase activities (3)

Protein homeostasis > ubiquitin-proteasome system > ubiquitin-fold protein deconjugation > RUB deconjugation > COP9 signalosome complex (8):
- MCO11G248
- MCO15G520
- MCO01G347
- MCO16G668
- MCO07G296
- MCO16G398
- MCO01G792
- MCO12G022

Protein homeostasis > ubiquitin-proteasome system > ubiquitin-fold protein deconjugation > RUB deconjugation > deneddylase activities (3):
MCO01G147 MCO07G761 MCO05G543
